1-deoxy-D-xylulose 5-phosphate biosynthesis in Gracilibacillus salitolerans

Class: Metabolic intermediate biosynthesis. Proteins placed by automatic annotation (unreviewed entries).

Sub-pathway: 1-deoxy-D-xylulose 5-phosphate from D-glyceraldehyde 3-phosphate and pyruvate
Step 1 of 1: 1-deoxy-D-xylulose-5-phosphate synthase (EC 2.2.1.7). Genes: dxs (GI584_12925, A0A5Q2TJ09)
  D-glyceraldehyde 3-phosphate + pyruvate + H(+) = 1-deoxy-D-xylulose 5-phosphate + CO2 [RHEA:12605]
